L-phenylalanine biosynthesis in Candidatus Uzinura diaspidicola str. ASNER

Class: Amino-acid biosynthesis. Proteins placed by automatic annotation (unreviewed entries).

Sub-pathway: phenylpyruvate from prephenate
Step 1 of 1: prephenate dehydratase (EC 4.2.1.51). Genes: pheA (ASNER_004, L7VK06)
  prephenate + H(+) = 3-phenylpyruvate + CO2 + H2O [RHEA:21648]
